Glycine biosynthesis in Sedimentisphaera salicampi

Class: Amino-acid biosynthesis. Proteins placed by automatic annotation (unreviewed entries).

Sub-pathway: glycine from L-serine
Step 1 of 1: glycine hydroxymethyltransferase (EC 2.1.2.1). Genes: glyA (STSP1_02131, A0A1W6LPK0)
  (6R)-5,10-methylene-5,6,7,8-tetrahydrofolate + glycine + H2O = (6S)-5,6,7,8-tetrahydrofolate + L-serine [RHEA:15481]
